Organism: Roseateles depolymerans. Proteins placed by automatic annotation (unreviewed entries).

Member: 3-hydroxyacyl-CoA dehydrogenase (EC 1.1.1.35). Genes: RD2015_1392 (A0A0U3MNH2), RD2015_1192 (A0A0U3MRV9)
  a (3S)-3-hydroxyacyl-CoA + NAD(+) = a 3-oxoacyl-CoA + NADH + H(+) [RHEA:22432]
Other members. Genes: RD2015_883 (A0A0U3MR03)

Pathway: fatty acid beta-oxidation (lipid metabolism) in Roseateles depolymerans.
